MapMan bin: Photosynthesis > photophosphorylation > photosystem I
Species: Avicennia marina
Database: MapMan bin assignment (PLAZA 5.0)
Identifier: 1.1.4
Parent bin: Photosynthesis > photophosphorylation
Child terms with annotated genes: Photosynthesis > photophosphorylation > photosystem I > LHC-I complex (6); Photosynthesis > photophosphorylation > photosystem I > PS-I complex (10); Photosynthesis > photophosphorylation > photosystem I > assembly and maintenance (7)

Photosynthesis > photophosphorylation > photosystem I > LHC-I complex (6):
MSTRG.8004, MSTRG.15022, MSTRG.11378, MSTRG.1345, MSTRG.27458, MSTRG.19447

Photosynthesis > photophosphorylation > photosystem I > PS-I complex (10):
- MSTRG.11054
- MSTRG.12743
- MSTRG.16324
- MSTRG.17960
- MSTRG.18774
- MSTRG.21447
- MSTRG.2649
- MSTRG.7528
- MSTRG.7576
- MSTRG.9993

Photosynthesis > photophosphorylation > photosystem I > assembly and maintenance (7):
- MSTRG.10680
- MSTRG.15510
- MSTRG.16380
- MSTRG.16414
- MSTRG.208
- MSTRG.25437
- MSTRG.8324
